A KEGG organism pathway
Organism: Actinospongiicola halichondriae (Prokaryotes > Bacteria > Actinomycetota > Actinospongiicola)
Genes are placed on KEGG's reference pathway by orthology. The organism may not use every step.
Only part of this genome's gene assignments is listed here.

Reaction sequence 1 (genes listed for only part of it):
1. L-Methionine => S-Adenosyl-L-methionine. Orthophosphate + Diphosphate + S-Adenosyl-L-methionine <=> ATP + L-Methionine + H2O (R00177, EC 2.5.1.6). Catalysed by S-adenosylmethionine synthetase: metK (AB8619_09270).
2. S-Adenosyl-L-methionine => S-Adenosyl-L-homocysteine. Reaction R04858.
3. S-Adenosyl-L-homocysteine => L-Homocysteine. S-Adenosyl-L-homocysteine + H2O <=> Adenosine + L-Homocysteine (R00192, EC 3.13.2.1). Catalysed by adenosylhomocysteinase: ahcY (AB8619_12405).
4. L-Serine + L-Homocysteine => L-Cystathionine. L-Serine + L-Homocysteine <=> L-Cystathionine + H2O (R01290, EC 4.2.1.22). Catalysed by cystathionine beta-synthase: AB8619_10715.

Further reactions:
* Tetrahydrofolate <=> 5,10-Methylenetetrahydrofolate. 5,10-Methylenetetrahydrofolate + Glycine + H2O <=> Tetrahydrofolate + L-Serine (R00945, EC 2.1.2.1). Catalysed by glycine hydroxymethyltransferase: glyA (AB8619_13835).
* 5-Methyltetrahydrofolate <=> Tetrahydrofolate. 5-Methyltetrahydrofolate + L-Homocysteine <=> Tetrahydrofolate + L-Methionine (R00946, EC 2.1.1.13). Catalysed by 5-methyltetrahydrofolate--homocysteine methyltransferase: metH (AB8619_12820).
* Tetrahydrofolate <=> 5,10-Methylenetetrahydrofolate. [Protein]-S8-aminomethyldihydrolipoyllysine + Tetrahydrofolate <=> Dihydrolipoylprotein + 5,10-Methylenetetrahydrofolate + Ammonia (R04125, EC 2.1.2.10). Catalysed by glycine cleavage system T protein (aminomethyltransferase): gcvT (AB8619_08710).
* 5,10-Methenyltetrahydrofolate => Folinic acid. Folinic acid <=> 5,10-Methenyltetrahydrofolate + H2O (R02300, EC 2.1.2.10). Catalysed by glycine cleavage system T protein (aminomethyltransferase): gcvT.
* 5,10-Methenyltetrahydrofolate => Tetrahydrofolate. 5'-Phosphoribosylglycinamide + 5,10-Methenyltetrahydrofolate + H2O <=> 5'-Phosphoribosyl-N-formylglycinamide + Tetrahydrofolate (R04326, EC 2.1.2.2). Catalysed by phosphoribosylglycinamide formyltransferase 1: purN (AB8619_15720).
* 10-Formyltetrahydrofolate => Tetrahydrofolate. 10-Formyltetrahydrofolate + H2O <=> Formate + Tetrahydrofolate (R00944, EC 3.5.1.10). Catalysed by formyltetrahydrofolate deformylase: purU (AB8619_13485).
* 10-Formyltetrahydrofolate <=> Tetrahydrofolate. 10-Formyltetrahydrofolate + 5'-Phosphoribosylglycinamide <=> Tetrahydrofolate + 5'-Phosphoribosyl-N-formylglycinamide (R04325, EC 2.1.2.2). Catalysed by phosphoribosylglycinamide formyltransferase 1: purN.
* 10-Formyltetrahydrofolate <=> Tetrahydrofolate. 10-Formyltetrahydrofolate + 1-(5'-Phosphoribosyl)-5-amino-4-imidazolecarboxamide <=> Tetrahydrofolate + 1-(5'-Phosphoribosyl)-5-formamido-4-imidazolecarboxamide (R04560, EC 2.1.2.3). Catalysed by phosphoribosylaminoimidazolecarboxamide formyltransferase / IMP cyclohydrolase: purH (AB8619_15715).

Other genes on the map:
* gcvP (AB8619_08645): glycine cleavage system P protein (glycine dehydrogenase) [K00281; EC 1.4.4.2]
* lpdA (AB8619_12900): dihydrolipoyl dehydrogenase [K00382; EC 1.8.1.4]
* gcvH (AB8619_08740): glycine cleavage system H protein [K02437]

The pathway described above: One carbon pool by folate - Actinospongiicola halichondriae
KEGG pathway ahai00670
Class: Metabolism > Metabolism of cofactors and vitamins

Modules complete in this genome:
* Glycine cleavage system (M00621)
